Organism: Setaria italica
Source: MapMan bin assignment (PLAZA 5.0)

Genes assigned to this bin (1):
- Seita.1G182100

MapMan bin: External stimuli response > pathogen > effector-triggered immunity (ETI) network > co-regulatory protein (RAR1)
Identifier: 26.9.2.5
Parent bin: External stimuli response > pathogen > effector-triggered immunity (ETI) network
